Pathway: D-Amino acid metabolism - Clostridium saccharolyticum WM1
KEGG pathway csh00470
Organism: Clostridium saccharolyticum WM1 (Prokaryotes > Bacteria > Clostridia > Lacrimispora)
Projected from a reference pathway through KEGG orthologs, so not all of it need apply to this organism.
Class: Metabolism > Metabolism of other amino acids

## Reactions
D-Ornithine <=> 5-Amino-2-oxopentanoic acid. D-Ornithine + 2-Oxo acid <=> 5-Amino-2-oxopentanoic acid + D-Amino acid (R02459, EC 2.6.1.21). Catalysed by D-alanine transaminase: Closa_1219.
D-Arginine <=> 5-Guanidino-2-oxopentanoate. D-Arginine + 2-Oxo acid <=> 5-Guanidino-2-oxopentanoate + D-Amino acid (R02924, EC 2.6.1.21). Catalysed by D-alanine transaminase: Closa_1219.
L-Arginine <=> D-Arginine (R00567, EC 5.1.1.10). Catalysed by amino-acid racemase: Closa_2633.
L-Alanine <=> D-Alanine (R00401, EC 5.1.1.1). Catalysed by alanine racemase: Closa_1587.
D-Alanine <=> Pyruvate. D-Alanine + 2-Oxoglutarate <=> Pyruvate + D-Glutamate (R01148, EC 2.6.1.21). Catalysed by D-alanine transaminase: Closa_1219.
D-Alanine => D-Alanyl-D-alanine. ATP + 2 D-Alanine <=> ADP + Orthophosphate + D-Alanyl-D-alanine (R01150, EC 6.3.2.4). Catalysed by D-alanine-D-alanine ligase: Closa_0528, Closa_1258.
D-Alanine <=> Pyruvate. D-Amino acid + Pyruvate <=> 2-Oxo acid + D-Alanine (R01344, EC 2.6.1.21). Catalysed by D-alanine transaminase: Closa_1219.
L-Glutamine <=> D-Glutamine (R00579, EC 5.1.1.10). Catalysed by amino-acid racemase: Closa_2633.
D-Glutamate => UDP-N-acetylmuramoyl-L-alanyl-D-glutamate. ATP + UDP-N-acetylmuramoyl-L-alanine + D-Glutamate <=> ADP + Orthophosphate + UDP-N-acetylmuramoyl-L-alanyl-D-glutamate (R02783, EC 6.3.2.9). Catalysed by UDP-N-acetylmuramoylalanine--D-glutamate ligase: Closa_2461.
N-Acetyl-D-glutamate <=> N-Acetyl-L-glutamate (R13097, EC 5.1.1.25). Catalysed by L-Ala-D/L-Glu epimerase / N-acetyl-D-glutamate racemase: Closa_0634.
L-Glutamate <=> D-Glutamate (R00260, EC 5.1.1.3). Catalysed by glutamate racemase: Closa_0529.
L-Serine <=> D-Serine (R00589, EC 5.1.1.10). Catalysed by amino-acid racemase: Closa_2633.
L-Ornithine <=> D-Ornithine (R00672, EC 5.1.1.10). Catalysed by amino-acid racemase: Closa_2633.
D-Phenylalanine <=> Phenylpyruvate. D-Phenylalanine + 2-Oxoglutarate <=> Phenylpyruvate + D-Glutamate (R01582, EC 2.6.1.21). Catalysed by D-alanine transaminase: Closa_1219.
L-Cysteine <=> D-Cysteine (R00903, EC 5.1.1.10). Catalysed by amino-acid racemase: Closa_2633.
D-Cysteine => Pyruvate. D-Cysteine + H2O <=> Hydrogen sulfide + Ammonia + Pyruvate (R01874, EC 4.4.1.15). Catalysed by D-cysteine desulfhydrase: Closa_3827.
LL-2,6-Diaminoheptanedioate <=> meso-2,6-Diaminoheptanedioate (R02735, EC 5.1.1.7). Catalysed by diaminopimelate epimerase: Closa_1259, Closa_1274.
meso-2,6-Diaminoheptanedioate => L-Lysine. meso-2,6-Diaminoheptanedioate <=> L-Lysine + CO2 (R00451, EC 4.1.1.20). Catalysed by diaminopimelate decarboxylase: Closa_0671, Closa_2618.
L-Lysine <=> D-Lysine (R00460, EC 5.1.1.10). Catalysed by amino-acid racemase: Closa_2633.
D-Lysine => 6-Amino-2-oxohexanoate. D-Lysine + 2-Oxo acid <=> 6-Amino-2-oxohexanoate + D-Amino acid (R02851, EC 2.6.1.21). Catalysed by D-alanine transaminase: Closa_1219.
